# Tryptophan metabolism - Capnocytophaga ochracea
KEGG pathway coc00380
Organism: Capnocytophaga ochracea (Prokaryotes > Bacteria > Bacteroidota > Capnocytophaga)
The steps and any description are KEGG's general ones. This genome's genes are matched to them by orthology.
Only part of this genome's gene assignments is listed here.
Class: Metabolism > Amino acid metabolism

Reactions
* 2-Oxoadipate => Glutaryl-CoA. 2-Oxoadipate + CoA + NAD+ <=> Glutaryl-CoA + CO2 + NADH + H+ (R01933, EC 1.2.1.-). Catalysed by dihydrolipoyl dehydrogenase: Coch_2155, Coch_2179.
